EMBL GEMs Kluyvera ascorbata ATCC 33433: Methylglyoxal Metabolism
Organism: Kluyvera ascorbata ATCC 33433
7 reactions and 12 genes.
The model file names no subsystems; reactions are grouped by the subsystem or pathway that their identifiers have in BiGG, VMH, KEGG or MetaCyc, so a group may be only a fragment of its pathway.

1. Methylglyoxal synthase (MGSA), EC 4.2.3.3
   Dihydroxyacetone phosphate → Methylglyoxal + Phosphate  (cytosol)
   Genes: mgsA [WP_035892391_1] or WP_035893789.1 (can also be spontaneous)

2. Aldose reductase (methylglyoxal) (ALR2), EC 1.1.1.-
   H+ + Methylglyoxal + NADPH → Acetol + NADP+  (cytosol)
   Genes: WP_035892074.1 or WP_035892089.1 or WP_035894475.1 or WP_035894610.1 or WP_035897263.1

3. D-Lactaldehyde:NAD+ 1-oxidoreductase (LALDO2x), EC 1.1.1.79
   H+ + Methylglyoxal + NADH → D-Lactaldehyde + NAD+  (cytosol)
   Genes: WP_035892380.1

4. Lacaldehyde reductase (R-propane-1,2-diol forming) (LCARR), EC 1.1.1.77
   H+ + D-Lactaldehyde + NADH ⇌ (R)-Propane-1,2-diol + NAD+  (cytosol)

5. L-Lactaldehyde:NADP+ 1-oxidoreductase (LALDO3), EC 1.2.1.49
   H+ + Methylglyoxal + NADPH → L-Lactaldehyde + NADP+  (cytosol)
   Genes: WP_035896109.1

6. Lactoylglutathione lyase (LGTHL), EC 4.4.1.5
   Reduced glutathione + Methylglyoxal → (R)-S-Lactoylglutathione  (cytosol)
   Genes: WP_035896297.1

7. Hydroxyacylglutathione hydrolase (GLYOX), EC 3.1.2.6
   H2O + (R)-S-Lactoylglutathione → Reduced glutathione + H+ + D-Lactate  (cytosol)
   Genes: MY052_RS15725 [WP_035892418_1] or WP_035894469.1

Genes: WP_035892074.1, WP_035892089.1, WP_035894475.1, WP_035894610.1, WP_035897263.1, MY052_RS15725, WP_035894469.1, WP_035892380.1, WP_035896109.1, WP_035896297.1, mgsA, WP_035893789.1